Organism: Parasutterella muris. Proteins placed by automatic annotation (unreviewed entries).

Sub-pathway: S-adenosyl-L-methionine from L-methionine
Step 1 of 1: methionine adenosyltransferase (EC 2.5.1.6). Genes: metK (E5987_00860, A0A6L6YDX8)
  L-methionine + ATP + H2O = S-adenosyl-L-methionine + phosphate + diphosphate [RHEA:21080]

Pathway: S-adenosyl-L-methionine biosynthesis (amino-acid biosynthesis) in Parasutterella muris.
